Carbohydrate-active enzymes of one genome, by CAZy family (locus or protein name [GenBank protein]).
Glycoside Hydrolases (GH) in 31 proteins; GlycosylTransferases (GT) in 28 proteins; Polysaccharide Lyases (PL) in 2 proteins; Carbohydrate Esterases (CE) in 2 proteins; Carbohydrate-Binding Modules (CBM) in 8 proteins

GH1
  SI82_01895 [AJG25388.1]
  SI82_06685 [AJG26270.1]
  SI82_05270 [AJG25998.1]
  SI82_05285 [AJG26001.1]
GH2
  SI82_08110 [AJG26534.1]
GH3
  SI82_03470 [AJG25665.1]
GH13
  SI82_09750 [AJG26846.1]
  SI82_01680 [AJG25351.1]
  SI82_09285 [AJG26760.1]
GH13+CBM20
  SI82_03765 [AJG25721.1]
GH18
  SI82_08880 [AJG26682.1]
GH20
  SI82_01860 [AJG25381.1]
GH23
  SI82_05090 [AJG25967.1]
GH25
  SI82_06400 [AJG26216.1]
GH32
  SI82_08570 [AJG26623.1]
GH35
  SI82_00300 [AJG25113.1]
GH36
  SI82_02585 [AJG25501.1]
GH38
  SI82_01850 [AJG25379.1]
GH73
  SI82_05580 [AJG26058.1]
  SI82_08360 [AJG26581.1]
  SI82_05585 [AJG26059.1]
GH77
  SI82_03815 [AJG25731.1]
GH88
  SI82_01265 [AJG25277.1]
GH92
  SI82_01835 [AJG25376.1]
GH125
  SI82_01845 [AJG25378.1]
GH170
  SI82_06680 [AJG26269.1]
GHnc
  SI82_10035 [AJG26901.1]
GT2
  SI82_09370 [AJG26776.1]
  SI82_05825 [AJG26107.1]
  SI82_04285 [AJG26943.1]
  SI82_05850 [AJG26112.1]
  SI82_06880 [AJG26308.1]
  SI82_02475 [AJG25480.1]
  SI82_02460 [AJG25477.1]
  SI82_05840 [AJG26110.1]
  SI82_05875 [AJG26117.1]
GT4
  SI82_02520 [AJG25488.1]
  SI82_05880 [AJG26118.1]
  SI82_04300 [AJG25820.1]
  SI82_06850 [AJG26302.1]
  SI82_06845 [AJG26301.1]
GT5
  SI82_06015 [AJG26144.1]
GT8
  SI82_02525 [AJG25489.1]
  SI82_02480 [AJG25481.1]
GT28
  SI82_02945 [AJG25566.1]
GT35
  SI82_03820 [AJG25732.1]
GT51
  SI82_07930 [AJG26500.1]
  SI82_00815 [AJG25192.1]
  SI82_09620 [AJG26822.1]
GT101+GT2
  SI82_02470 [AJG25479.1]
GT113
  SI82_02465 [AJG25478.1]
GT119
  SI82_06375 [AJG26211.1]
  SI82_06150 [AJG26170.1]
GTnc
  SI82_05855 [AJG26113.1]
PL12
  SI82_01285 [AJG25281.1]
CE4
  SI82_03370 [AJG25646.1]
CE9
  SI82_08090 [AJG26530.1]
CBM34+GH13
  SI82_03760 [AJG25720.1]
CBM40+GH33
  SI82_09135 [AJG26732.1]
CBM41+CBM48+GH13
  SI82_06035 [AJG26148.1]
CBM48+GH13
  SI82_06030 [AJG26147.1]
CBM50
  SI82_02010 [AJG25410.1]
CBM70+PL8
  SI82_01295 [AJG25283.1]

Name of this entry: Streptococcus iniae YSFST01-82.